One subsystem of AGORA2 Cutibacterium acnes ERR2221379, a genome-scale metabolic model of Cutibacterium acnes ERR2221379, version 2.01: 8 reactions and 4 genes.

1. dihydrodipicolinate synthase, EC 4.3.3.7
   L-Aspartate 4-semialdehyde + Pyruvate -> 2,3-Dihydrodipicolinate + 2 Water + proton  (cytosol)

2. Dihydrodipicolinate reductase (NADPH), reversible, EC 1.3.1.26
   2,3-Dihydrodipicolinate + proton + Nicotinamide adenine dinucleotide phosphate - reduced <-> Nicotinamide adenine dinucleotide phosphate + 2,3,4,5-Tetrahydrodipicolinate  (cytosol)

3. 2,3,4,5-Tetrahydrodipicolinate conversion to L-2-Amino-6-oxopimelate (spontaneous)
   Water + proton + 2,3,4,5-Tetrahydrodipicolinate -> L-2-Amino-6-oxopimelate  (cytosol)

4. L-2-Amino-6-oxopimelate conversion to 2,3,4,5-Tetrahydrodipicolinate (spontaneous)
   L-2-Amino-6-oxopimelate -> Water + proton + 2,3,4,5-Tetrahydrodipicolinate  (cytosol)

5. tetrahydrodipicolinate succinylase, EC 2.3.1.117
   Water + Succinyl-CoA + 2,3,4,5-Tetrahydrodipicolinate -> Coenzyme A + N-Succinyl-2-L-amino-6-oxoheptanedioate  (cytosol)
   Genes: ERR2221379.contigs.RAST.CDS.202

6. succinyl-diaminopimelate desuccinylase, EC 3.5.1.18
   Water + N-Succinyl-LL-2,6-diaminoheptanedioate -> LL-2,6-Diaminoheptanedioate + Succinate  (cytosol)
   Genes: ERR2221379.contigs.RAST.CDS.196

7. diaminopimelate epimerase, EC 5.1.1.7
   LL-2,6-Diaminoheptanedioate <-> meso-2,6-Diaminoheptanedioate  (cytosol)
   Genes: ERR2221379.contigs.RAST.CDS.2108

8. diaminopimelate decarboxylase, EC 4.1.1.20
   meso-2,6-Diaminoheptanedioate + proton -> Carbon dioxide + L-lysine  (cytosol)
   Genes: ERR2221379.contigs.RAST.CDS.1865

Genes: ERR2221379.contigs.RAST.CDS.1865, ERR2221379.contigs.RAST.CDS.2108, ERR2221379.contigs.RAST.CDS.196, ERR2221379.contigs.RAST.CDS.202

Subsystem: Lysine metabolism